RNA processing > RNA surveillance > mRNA deadenylation-dependent decay > mRNA deadenylation > CCR4-NOT complex > component NOT4
Davidia involucrata, MapMan bin assignment (PLAZA 5.0)

Identifier: 16.4.2.1.2.6
Parent bin: RNA processing > RNA surveillance > mRNA deadenylation-dependent decay > mRNA deadenylation > CCR4-NOT complex

Genes assigned to this bin (8):
- Dinv06354
- Dinv11816
- Dinv31369
- Dinv32813
- Dinv32814
- Dinv35704
- Dinv37244
- Dinv37245
